Organism: Tranquillimonas rosea. Proteins placed by automatic annotation (unreviewed entries).

Sub-pathway: D-glyceraldehyde 3-phosphate and glycerone phosphate from D-glucose
Step 2 of 4: glucose-6-phosphate isomerase (EC 5.3.1.9). Genes: pgi (SAMN04490244_104182, A0A1H9TH10)
  alpha-D-glucose 6-phosphate = beta-D-fructose 6-phosphate [RHEA:11816]
Step 4 of 4: fructose-bisphosphate aldolase (EC 4.1.2.13). Genes: SAMN04490244_11256 (A0A1H9WQ22)
  beta-D-fructose 1,6-bisphosphate = D-glyceraldehyde 3-phosphate + dihydroxyacetone phosphate [RHEA:14729]

Sub-pathway: D-glyceraldehyde 3-phosphate from glycerone phosphate
Step 1 of 1: triose-phosphate isomerase (EC 5.3.1.1). Genes: tpiA (SAMN04490244_104262, A0A1H9TMC8), SAMN04490244_11259 (A0A1H9WQV6)
  D-glyceraldehyde 3-phosphate = dihydroxyacetone phosphate [RHEA:18585]

Sub-pathway: pyruvate from D-glyceraldehyde 3-phosphate
Step 2 of 5: phosphoglycerate kinase (EC 2.7.2.3). Genes: pgk (SAMN04490244_10494, A0A1H9TCJ0)
  (2R)-3-phosphoglycerate + ATP = (2R)-3-phospho-glyceroyl phosphate + ADP [RHEA:14801]
Step 3 of 5: phosphoglycerate mutase (2,3-diphosphoglycerate-dependent) (EC 5.4.2.11); phosphoglycerate mutase (2,3-diphosphoglycerate-independent) (EC 5.4.2.12). Genes: gpmI (SAMN04490244_105103, A0A1H9U8W8)
  (2R)-2-phosphoglycerate = (2R)-3-phosphoglycerate [RHEA:15901]
Step 4 of 5: phosphopyruvate hydratase (EC 4.2.1.11). Genes: eno (SAMN04490244_104179, A0A1H9TGU6)
  (2R)-2-phosphoglycerate = phosphoenolpyruvate + H2O [RHEA:10164]
Step 5 of 5: pyruvate kinase (EC 2.7.1.40). Genes: SAMN04490244_102159 (A0A1H9R9Y9), SAMN04490244_107203 (A0A1H9VL86)
  pyruvate + ATP = phosphoenolpyruvate + ADP + H(+) [RHEA:18157]

Pathway: glycolysis (carbohydrate degradation) in Tranquillimonas rosea.
